Siroheme biosynthesis in Roseovarius tolerans

Class: Porphyrin-containing compound metabolism. Proteins placed by automatic annotation (unreviewed entries).

Other members. Genes: cobA (ROTO_32080, A0A0L6CR70), nasF (ROTO_15090, A0A0L6CVV8)
